Pathway: Cysteine and methionine metabolism - Vairimorpha necatrix
KEGG pathway vnx00270
Organism: Vairimorpha necatrix (Eukaryotes > Fungi > Fungi incertae sedis > Microsporidia)
Projected from a reference pathway through KEGG orthologs, so not all of it need apply to this organism.
Only part of this genome's gene assignments is listed here.
Class: Metabolism > Amino acid metabolism

[Reactions]
gamma-L-Glutamyl-L-2-aminobutyrate => Ophthalmate. ATP + gamma-L-Glutamyl-L-2-aminobutyrate + Glycine <=> ADP + Orthophosphate + Ophthalmate (R10994, EC 6.3.2.3). Catalysed by glutathione synthase: VNE69_02148.
